Organism: Spirodela polyrhiza
Source: SpirodelaCyc enzyme list, placed on PMN pathways by enzyme name (computationally predicted pathway/genome database)

Reaction steps:
1. (S)-(+)-allantoin [out] + H+ [out] => (S)-(+)-allantoin [in] + H+ [in] (location: inner membrane (sensu Gram-negative Bacteria))
   no enzyme is linked to this step in the database
2. (S)-(+)-allantoin + H2O => H+ + allantoate (EC 3.5.2.5)
   enzyme: allantoinase, encoded by SPIPO17G0040400
3. 2 H+ + allantoate + H2O => (S)-ureidoglycine + ammonium + CO2 (EC 3.5.3.9)
   enzyme: allantoate amidohydrolase, encoded by SPIPO5G0045200
4. (S)-ureidoglycine + H2O => (S)-ureidoglycolate + ammonium (EC 3.5.3.26)
   enzyme: (S)-ureidoglycine aminohydrolase, encoded by SPIPO1G0112200
5. 2 H+ + H2O + (S)-ureidoglycolate => 2 ammonium + CO2 + glyoxylate (EC 3.5.1.116)
   enzyme: ureidoglycolate amidohydrolase, encoded by SPIPO2G0055600

Genes (4): SPIPO17G0040400, SPIPO5G0045200, SPIPO1G0112200, SPIPO2G0055600

The pathway described above is: allantoin degradation to glyoxylate II

Identifier: PWY-5692
Pathway class: Allantoin Degradation
Sub-pathways: allantoin degradation to ureidoglycolate II (ammonia producing)
Evidence in the reference record: experimental
References: PMID 10860551

Summary (from the reference record of this pathway):
As part of the allantoin degradation pathway, allantoate can be converted to S-ureidoglycolate in two routes. In one route (EC 3.5.3.4) the nitrogen is liberated as urea and in the other (EC 3.5.3.9) it is liberated as ammonia (the later route is performed in two steps, via the intermediate a (-)-ureidoglycine). In addition, there are two possible routes from S-ureidoglycolate to glyoxylate: In one route (EC 4.3.2.3) nitrogen is liberated as urea, and the other (EC 3.5.3.19) it is liberated as ammonia. There has been an ongoing debate which of these routes is used by the soy bean plant Glycine max. Early reports found that different cultivars were utilizing different routes [PMID 16664492, 16664133, 16665292, 16666035, 10944160]. Specifically, [PMID 16666035] reported that this plant is the first organism in which the whole pathway proceeds without production of urea, and this pathway is described here. It should be noted that a later study questioned this statement, suggesting that the previous investigations may have been misled by side effects of the enzyme inhibitor used. That study proposed that both cultivars are utilizing the same degradation pathway, in which the route from allantoate to S-ureidoglycolate involves the production of ammonia, while the conversion of S-ureidoglycolate to glyoxylate was carried out by EC 4.3.2.3, resulting in production of urea [PMID 15020640] (see allantoin degradation to glyoxylate III).
